MapMan bin: Cell cycle organisation > DNA replication > initiation > GINS DNA replication fork maintenance complex > component SLD5
Species: Physcomitrium patens
Database: MapMan bin assignment (PLAZA 5.0)
Identifier: 13.2.2.5.4
Parent bin: Cell cycle organisation > DNA replication > initiation > GINS DNA replication fork maintenance complex

Genes assigned to this bin (1):
- LOC112289285 (DNA replication complex GINS protein SLD5)
